ecModel_batch (Yeast-Species-GEMs, ec_Saccharomyces_cerevisiae_GEM): Reactions with no subsystem (part 14 of 22)
Organism: Saccharomyces cerevisiae S288C
4621 reactions and 1203 genes.

2758. 1-phosphatidyl-1D-myo-inositol 3-phosphate (1-18:0, 2-16:1) transport, vacuolar membrane-ER membrane (reversible)
   1-phosphatidyl-1D-myo-inositol 3-phosphate (1-18:0, 2-16:1) [endoplasmic reticulum membrane] => 1-phosphatidyl-1D-myo-inositol 3-phosphate (1-18:0, 2-16:1) [vacuolar membrane]

2759. 1-phosphatidyl-1D-myo-inositol 3-phosphate (1-18:0, 2-16:1) transport, vacuolar membrane-Golgi membrane
   1-phosphatidyl-1D-myo-inositol 3-phosphate (1-18:0, 2-16:1) [vacuolar membrane] => 1-phosphatidyl-1D-myo-inositol 3-phosphate (1-18:0, 2-16:1) [Golgi membrane]

2760. 1-phosphatidyl-1D-myo-inositol 3-phosphate (1-18:0, 2-16:1) transport, vacuolar membrane-Golgi membrane (reversible)
   1-phosphatidyl-1D-myo-inositol 3-phosphate (1-18:0, 2-16:1) [Golgi membrane] => 1-phosphatidyl-1D-myo-inositol 3-phosphate (1-18:0, 2-16:1) [vacuolar membrane]

2761. PI 3,5-P2 phosphatase (1-18:1, 2-16:1), vacuolar membrane (No1)
   H2O [vacuolar membrane] + 1-phosphatidyl-1D-myo-inositol 3,5-bisphosphate (1-18:1, 2-16:1) [vacuolar membrane] + 3.3347e-07 prot_P42837 [cytoplasm] + 3.3347e-07 prot_Q06708 [cytoplasm] => phosphate [vacuolar membrane] + 1-phosphatidyl-1D-myo-inositol 3-phosphate (1-18:1, 2-16:1) [vacuolar membrane]
   Genes: VAC14 and FIG4

2762. 1-phosphatidyl-1D-myo-inositol 3-phosphate (1-18:1, 2-16:1) transport, vacuolar membrane-ER membrane
   1-phosphatidyl-1D-myo-inositol 3-phosphate (1-18:1, 2-16:1) [vacuolar membrane] => 1-phosphatidyl-1D-myo-inositol 3-phosphate (1-18:1, 2-16:1) [endoplasmic reticulum membrane]

2763. 1-phosphatidyl-1D-myo-inositol 3-phosphate (1-18:1, 2-16:1) transport, vacuolar membrane-ER membrane (reversible)
   1-phosphatidyl-1D-myo-inositol 3-phosphate (1-18:1, 2-16:1) [endoplasmic reticulum membrane] => 1-phosphatidyl-1D-myo-inositol 3-phosphate (1-18:1, 2-16:1) [vacuolar membrane]

2764. 1-phosphatidyl-1D-myo-inositol 3-phosphate (1-18:1, 2-16:1) transport, vacuolar membrane-Golgi membrane
   1-phosphatidyl-1D-myo-inositol 3-phosphate (1-18:1, 2-16:1) [vacuolar membrane] => 1-phosphatidyl-1D-myo-inositol 3-phosphate (1-18:1, 2-16:1) [Golgi membrane]

2765. 1-phosphatidyl-1D-myo-inositol 3-phosphate (1-18:1, 2-16:1) transport, vacuolar membrane-Golgi membrane (reversible)
   1-phosphatidyl-1D-myo-inositol 3-phosphate (1-18:1, 2-16:1) [Golgi membrane] => 1-phosphatidyl-1D-myo-inositol 3-phosphate (1-18:1, 2-16:1) [vacuolar membrane]

2766. PI 3,5-P2 phosphatase (1-16:0, 2-18:1), vacuolar membrane (No1)
   H2O [vacuolar membrane] + 1-phosphatidyl-1D-myo-inositol 3,5-bisphosphate (1-16:0, 2-18:1) [vacuolar membrane] + 3.3347e-07 prot_P42837 [cytoplasm] + 3.3347e-07 prot_Q06708 [cytoplasm] => phosphate [vacuolar membrane] + 1-phosphatidyl-1D-myo-inositol 3-phosphate (1-16:0, 2-18:1) [vacuolar membrane]
   Genes: VAC14 and FIG4

2767. 1-phosphatidyl-1D-myo-inositol 3-phosphate (1-16:0, 2-18:1) transport, vacuolar membrane-ER membrane
   1-phosphatidyl-1D-myo-inositol 3-phosphate (1-16:0, 2-18:1) [vacuolar membrane] => 1-phosphatidyl-1D-myo-inositol 3-phosphate (1-16:0, 2-18:1) [endoplasmic reticulum membrane]

2768. 1-phosphatidyl-1D-myo-inositol 3-phosphate (1-16:0, 2-18:1) transport, vacuolar membrane-ER membrane (reversible)
   1-phosphatidyl-1D-myo-inositol 3-phosphate (1-16:0, 2-18:1) [endoplasmic reticulum membrane] => 1-phosphatidyl-1D-myo-inositol 3-phosphate (1-16:0, 2-18:1) [vacuolar membrane]

2769. 1-phosphatidyl-1D-myo-inositol 3-phosphate (1-16:0, 2-18:1) transport, vacuolar membrane-Golgi membrane
   1-phosphatidyl-1D-myo-inositol 3-phosphate (1-16:0, 2-18:1) [vacuolar membrane] => 1-phosphatidyl-1D-myo-inositol 3-phosphate (1-16:0, 2-18:1) [Golgi membrane]

2770. 1-phosphatidyl-1D-myo-inositol 3-phosphate (1-16:0, 2-18:1) transport, vacuolar membrane-Golgi membrane (reversible)
   1-phosphatidyl-1D-myo-inositol 3-phosphate (1-16:0, 2-18:1) [Golgi membrane] => 1-phosphatidyl-1D-myo-inositol 3-phosphate (1-16:0, 2-18:1) [vacuolar membrane]

2771. PI 3,5-P2 phosphatase (1-16:1, 2-18:1), vacuolar membrane (No1)
   H2O [vacuolar membrane] + 1-phosphatidyl-1D-myo-inositol 3,5-bisphosphate (1-16:1, 2-18:1) [vacuolar membrane] + 3.3347e-07 prot_P42837 [cytoplasm] + 3.3347e-07 prot_Q06708 [cytoplasm] => phosphate [vacuolar membrane] + 1-phosphatidyl-1D-myo-inositol 3-phosphate (1-16:1, 2-18:1) [vacuolar membrane]
   Genes: VAC14 and FIG4

2772. 1-phosphatidyl-1D-myo-inositol 3-phosphate (1-16:1, 2-18:1) transport, vacuolar membrane-ER membrane
   1-phosphatidyl-1D-myo-inositol 3-phosphate (1-16:1, 2-18:1) [vacuolar membrane] => 1-phosphatidyl-1D-myo-inositol 3-phosphate (1-16:1, 2-18:1) [endoplasmic reticulum membrane]

2773. 1-phosphatidyl-1D-myo-inositol 3-phosphate (1-16:1, 2-18:1) transport, vacuolar membrane-ER membrane (reversible)
   1-phosphatidyl-1D-myo-inositol 3-phosphate (1-16:1, 2-18:1) [endoplasmic reticulum membrane] => 1-phosphatidyl-1D-myo-inositol 3-phosphate (1-16:1, 2-18:1) [vacuolar membrane]

2774. 1-phosphatidyl-1D-myo-inositol 3-phosphate (1-16:1, 2-18:1) transport, vacuolar membrane-Golgi membrane
   1-phosphatidyl-1D-myo-inositol 3-phosphate (1-16:1, 2-18:1) [vacuolar membrane] => 1-phosphatidyl-1D-myo-inositol 3-phosphate (1-16:1, 2-18:1) [Golgi membrane]

2775. 1-phosphatidyl-1D-myo-inositol 3-phosphate (1-16:1, 2-18:1) transport, vacuolar membrane-Golgi membrane (reversible)
   1-phosphatidyl-1D-myo-inositol 3-phosphate (1-16:1, 2-18:1) [Golgi membrane] => 1-phosphatidyl-1D-myo-inositol 3-phosphate (1-16:1, 2-18:1) [vacuolar membrane]

2776. PI 3,5-P2 phosphatase (1-18:0, 2-18:1), vacuolar membrane (No1)
   H2O [vacuolar membrane] + 1-phosphatidyl-1D-myo-inositol 3,5-bisphosphate (1-18:0, 2-18:1) [vacuolar membrane] + 3.3347e-07 prot_P42837 [cytoplasm] + 3.3347e-07 prot_Q06708 [cytoplasm] => phosphate [vacuolar membrane] + 1-phosphatidyl-1D-myo-inositol 3-phosphate (1-18:0, 2-18:1) [vacuolar membrane]
   Genes: VAC14 and FIG4

2777. 1-phosphatidyl-1D-myo-inositol 3-phosphate (1-18:0, 2-18:1) transport, vacuolar membrane-ER membrane
   1-phosphatidyl-1D-myo-inositol 3-phosphate (1-18:0, 2-18:1) [vacuolar membrane] => 1-phosphatidyl-1D-myo-inositol 3-phosphate (1-18:0, 2-18:1) [endoplasmic reticulum membrane]

2778. 1-phosphatidyl-1D-myo-inositol 3-phosphate (1-18:0, 2-18:1) transport, vacuolar membrane-ER membrane (reversible)
   1-phosphatidyl-1D-myo-inositol 3-phosphate (1-18:0, 2-18:1) [endoplasmic reticulum membrane] => 1-phosphatidyl-1D-myo-inositol 3-phosphate (1-18:0, 2-18:1) [vacuolar membrane]

2779. 1-phosphatidyl-1D-myo-inositol 3-phosphate (1-18:0, 2-18:1) transport, vacuolar membrane-Golgi membrane
   1-phosphatidyl-1D-myo-inositol 3-phosphate (1-18:0, 2-18:1) [vacuolar membrane] => 1-phosphatidyl-1D-myo-inositol 3-phosphate (1-18:0, 2-18:1) [Golgi membrane]

2780. 1-phosphatidyl-1D-myo-inositol 3-phosphate (1-18:0, 2-18:1) transport, vacuolar membrane-Golgi membrane (reversible)
   1-phosphatidyl-1D-myo-inositol 3-phosphate (1-18:0, 2-18:1) [Golgi membrane] => 1-phosphatidyl-1D-myo-inositol 3-phosphate (1-18:0, 2-18:1) [vacuolar membrane]

2781. PI 3,5-P2 phosphatase (1-18:1, 2-18:1), vacuolar membrane (No1)
   H2O [vacuolar membrane] + 1-phosphatidyl-1D-myo-inositol 3,5-bisphosphate (1-18:1, 2-18:1) [vacuolar membrane] + 3.3347e-07 prot_P42837 [cytoplasm] + 3.3347e-07 prot_Q06708 [cytoplasm] => phosphate [vacuolar membrane] + 1-phosphatidyl-1D-myo-inositol 3-phosphate (1-18:1, 2-18:1) [vacuolar membrane]
   Genes: VAC14 and FIG4

2782. 1-phosphatidyl-1D-myo-inositol 3-phosphate (1-18:1, 2-18:1) transport, vacuolar membrane-ER membrane
   1-phosphatidyl-1D-myo-inositol 3-phosphate (1-18:1, 2-18:1) [vacuolar membrane] => 1-phosphatidyl-1D-myo-inositol 3-phosphate (1-18:1, 2-18:1) [endoplasmic reticulum membrane]

2783. 1-phosphatidyl-1D-myo-inositol 3-phosphate (1-18:1, 2-18:1) transport, vacuolar membrane-ER membrane (reversible)
   1-phosphatidyl-1D-myo-inositol 3-phosphate (1-18:1, 2-18:1) [endoplasmic reticulum membrane] => 1-phosphatidyl-1D-myo-inositol 3-phosphate (1-18:1, 2-18:1) [vacuolar membrane]

2784. 1-phosphatidyl-1D-myo-inositol 3-phosphate (1-18:1, 2-18:1) transport, vacuolar membrane-Golgi membrane
   1-phosphatidyl-1D-myo-inositol 3-phosphate (1-18:1, 2-18:1) [vacuolar membrane] => 1-phosphatidyl-1D-myo-inositol 3-phosphate (1-18:1, 2-18:1) [Golgi membrane]

2785. 1-phosphatidyl-1D-myo-inositol 3-phosphate (1-18:1, 2-18:1) transport, vacuolar membrane-Golgi membrane (reversible)
   1-phosphatidyl-1D-myo-inositol 3-phosphate (1-18:1, 2-18:1) [Golgi membrane] => 1-phosphatidyl-1D-myo-inositol 3-phosphate (1-18:1, 2-18:1) [vacuolar membrane]

2786. draw_prot_P42884
   41.9906 prot_pool => prot_P42884  (cytoplasm)
   Genes: AAD14

2787. draw_prot_P42934
   88.0251 prot_pool => prot_P42934  (cytoplasm)
   Genes: PMT6

2788. draw_prot_P42941
   34.2068 prot_pool => prot_P42941  (cytoplasm)
   Genes: SER2

2789. draw_prot_P42951
   70.2161 prot_pool => prot_P42951  (cytoplasm)
   Genes: LSB6

2790. draw_prot_P43123
   53.4754 prot_pool => prot_P43123  (cytoplasm)
   Genes: QRI1

2791. draw_prot_P43544
   25.1316 prot_pool => prot_P43544  (cytoplasm)
   Genes: SNO3

2792. draw_prot_P43545
   32.0187 prot_pool => prot_P43545  (cytoplasm)
   Genes: SNZ3

2793. draw_prot_P43550
   62.134 prot_pool => prot_P43550  (cytoplasm)
   Genes: DAK2

2794. draw_prot_P43561
   70.8794 prot_pool => prot_P43561  (cytoplasm)
   Genes: FET5

2795. draw_prot_P43567
   41.9068 prot_pool => prot_P43567  (cytoplasm)
   Genes: AGX1

2796. draw_prot_P43577
   18.1346 prot_pool => prot_P43577  (cytoplasm)
   Genes: GNA1

2797. draw_prot_P43616
   52.8709 prot_pool => prot_P43616  (cytoplasm)
   Genes: DUG1

2798. draw_prot_P43619
   32.3646 prot_pool => prot_P43619  (cytoplasm)
   Genes: BNA6

2799. draw_prot_P43623
   36.9711 prot_pool => prot_P43623  (cytoplasm)
   Genes: IRC7

2800. draw_prot_P43635
   53.8107 prot_pool => prot_P43635  (cytoplasm)
   Genes: CIT3

2801. draw_prot_P43636
   58.0463 prot_pool => prot_P43636  (cytoplasm)
   Genes: ALG2

2802. draw_prot_P46151
   73.9409 prot_pool => prot_P46151  (cytoplasm)
   Genes: MET12

2803. draw_prot_P46367
   56.7229 prot_pool => prot_P46367  (cytoplasm)
   Genes: ALD4

2804. draw_prot_P46655
   80.8419 prot_pool => prot_P46655  (cytoplasm)
   Genes: GUS1

2805. draw_prot_P46681
   59.2677 prot_pool => prot_P46681  (cytoplasm)
   Genes: DLD2

2806. draw_prot_P46961
   32.577 prot_pool => prot_P46961  (cytoplasm)
   Genes: GPI2

2807. draw_prot_P46969
   25.9669 prot_pool => prot_P46969  (cytoplasm)
   Genes: RPE1

2808. draw_prot_P46971
   87.9652 prot_pool => prot_P46971  (cytoplasm)
   Genes: PMT4

2809. draw_prot_P46995
   84.4604 prot_pool => prot_P46995  (cytoplasm)
   Genes: SET2

2810. draw_prot_P47011
   44.5455 prot_pool => prot_P47011  (cytoplasm)
   Genes: GLG2

2811. draw_prot_P47013
   47.3713 prot_pool => prot_P47013  (cytoplasm)
   Genes: LCB3

2812. draw_prot_P47016
   34.6927 prot_pool => prot_P47016  (cytoplasm)
   Genes: NIT2

2813. draw_prot_P47026
   55.4657 prot_pool => prot_P47026  (cytoplasm)
   Genes: GWT1

2814. draw_prot_P47039
   50.0817 prot_pool => prot_P47039  (cytoplasm)
   Genes: BNA3

2815. draw_prot_P47051
   47.0028 prot_pool => prot_P47051  (cytoplasm)
   Genes: AIM22

2816. Putative lipoate-protein ligase A (EC 6.3.1.20) (Altered inheritance rate of mitochondria protein 22) (No1)
   ATP + H+ + (R)-Lipoate + 3.9124e-05 prot_P47051 => diphosphate + Lipoyl-AMP  (cytoplasm)
   Genes: AIM22

2817. [lipoyl-carrier protein]-L-lysine:lipoate ligase (AMP-forming) (No1)
   ATP + (R)-Lipoate + Apoprotein + 3.9124e-05 prot_P47051 => AMP + diphosphate + Protein N6-(lipoyl)lysine  (cytoplasm)
   Genes: AIM22

2818. draw_prot_P47052
   69.3818 prot_pool => prot_P47052  (cytoplasm)
   Genes: SDH9

2819. draw_prot_P47081
   14.0769 prot_pool => prot_P47081  (cytoplasm)
   Genes: COX16

2820. draw_prot_P47088
   47.1657 prot_pool => prot_P47088  (cytoplasm)
   Genes: GPI14

2821. draw_prot_P47095
   27.4266 prot_pool => prot_P47095  (cytoplasm)
   Genes: MDE1

2822. 5-methylthio-5-deoxy-D-ribulose 1-phosphate dehydratase (No1)
   S-methyl-5-thio-D-ribulose 1-phosphate + 1.6835e-05 prot_P47095 => 5-(methylsulfanyl)-2,3-dioxopentyl phosphate + H2O  (cytoplasm)
   Genes: MDE1

2823. draw_prot_P47096
   20.2347 prot_pool => prot_P47096  (cytoplasm)
   Genes: BNA1

2824. draw_prot_P47119
   22.0927 prot_pool => prot_P47119  (cytoplasm)
   Genes: HAM1

2825. nucleoside-triphosphate diphosphohydrolase (No1)
   H2O + ribonucleoside 5'-triphosphate + 6.1866e-07 prot_P47119 => diphosphate + H+ + ribonucleoside 5'-phosphate  (cytoplasm)
   Genes: HAM1

2826. dTTP diphosphohydrolase (No1)
   dTTP + H2O + 6.1866e-07 prot_P47119 => diphosphate + dTMP + H+  (cytoplasm)
   Genes: HAM1

2827. Inosine triphosphate pyrophosphatase (ITPase) (Inosine triphosphatase) (EC 3.6.1.9) (Hydroxylaminopurine sensitivity protein 1) (Non-canonical purine NTP pyrophosphatase) (Non-standard purine NTP pyrophosphatase) (Nucleoside-triphosphate diphosphatase) (Nucleoside-triphosphate pyrophosphatase) (NTPase) (No1)
   H2O + 2'-deoxyribonucleoside 5'-triphosphate + 6.1866e-07 prot_P47119 => diphosphate + H+ + 2'-deoxyribonucleoside 5'-phosphate  (cytoplasm)
   Genes: HAM1

2828. Inosine triphosphate pyrophosphatase (ITPase) (Inosine triphosphatase) (EC 3.6.1.9) (Hydroxylaminopurine sensitivity protein 1) (Non-canonical purine NTP pyrophosphatase) (Non-standard purine NTP pyrophosphatase) (Nucleoside-triphosphate diphosphatase) (Nucleoside-triphosphate pyrophosphatase) (NTPase) (reversible) (No1)
   diphosphate + H+ + 2'-deoxyribonucleoside 5'-phosphate + 3.5162e-06 prot_P47119 => H2O + 2'-deoxyribonucleoside 5'-triphosphate  (cytoplasm)
   Genes: HAM1

2829. draw_prot_P47125
   50.7749 prot_pool => prot_P47125  (cytoplasm)
   Genes: BNA2

2830. draw_prot_P47143
   36.3719 prot_pool => prot_P47143  (cytoplasm)
   Genes: ADO1

2831. draw_prot_P47147
   80.1508 prot_pool => prot_P47147  (cytoplasm)
   Genes: YMR1

2832. draw_prot_P47164
   72.3496 prot_pool => prot_P47164  (cytoplasm)
   Genes: STR2

2833. draw_prot_P47165
   23.671 prot_pool => prot_P47165  (cytoplasm)
   Genes: XPT1

2834. xanthine phosphoribosyltransferase (No1)
   9H-xanthine + PRPP + 9.5785e-05 prot_P47165 => diphosphate + xanthosine-5-phosphate  (cytoplasm)
   Genes: XPT1

2835. draw_prot_P47169
   161.217 prot_pool => prot_P47169  (cytoplasm)
   Genes: MET5

2836. draw_prot_P47176
   41.6242 prot_pool => prot_P47176  (cytoplasm)
   Genes: BAT2

2837. draw_prot_P47177
   45.1585 prot_pool => prot_P47177  (cytoplasm)
   Genes: YJR149W

2838. draw_prot_P47180
   37.2864 prot_pool => prot_P47180  (cytoplasm)
   Genes: PGU1

2839. draw_prot_P47182
   32.57 prot_pool => prot_P47182  (cytoplasm)
   Genes: AAD10

2840. draw_prot_P47190
   86.3218 prot_pool => prot_P47190  (cytoplasm)
   Genes: PMT3

2841. draw_prot_P47771
   55.1872 prot_pool => prot_P47771  (cytoplasm)
   Genes: ALD2

2842. draw_prot_P47912
   77.2661 prot_pool => prot_P47912  (cytoplasm)
   Genes: FAA4

2843. draw_prot_P48015
   44.4685 prot_pool => prot_P48015  (cytoplasm)
   Genes: GCV1

2844. draw_prot_P48016
   136.919 prot_pool => prot_P48016  (cytoplasm)
   Genes: ATH1

2845. draw_prot_P48239
   41.3 prot_pool => prot_P48239  (cytoplasm)
   Genes: GTO1

2846. Glutathione S-transferase omega-like 2 (EC 2.5.1.18) (Extracellular mutant protein 4) (Glutathione-dependent dehydroascorbate reductase) (EC 1.8.5.1) (No1)
   RX [peroxisome] + glutathione [peroxisome] + 6.8536e-06 prot_P48239 [cytoplasm] => HX [peroxisome] + R-S-glutathione [peroxisome]
   Genes: GTO1

2847. Glutathione S-transferase omega-like 2 (EC 2.5.1.18) (Extracellular mutant protein 4) (Glutathione-dependent dehydroascorbate reductase) (EC 1.8.5.1) (reversible) (No1)
   HX [peroxisome] + R-S-glutathione [peroxisome] + 5.6689e-07 prot_P48239 [cytoplasm] => RX [peroxisome] + glutathione [peroxisome]
   Genes: GTO1

2848. Glutathione S-transferase omega-like 2 (EC 2.5.1.18) (Extracellular mutant protein 4) (Glutathione-dependent dehydroascorbate reductase) (EC 1.8.5.1) (No1)
   2 glutathione [peroxisome] + dehydroascorbate [peroxisome] + 5.6689e-07 prot_P48239 [cytoplasm] => glutathione disulfide [peroxisome] + ascorbate [peroxisome]
   Genes: GTO1

2849. Glutathione S-transferase omega-like 2 (EC 2.5.1.18) (Extracellular mutant protein 4) (Glutathione-dependent dehydroascorbate reductase) (EC 1.8.5.1) (reversible) (No1)
   glutathione disulfide [peroxisome] + ascorbate [peroxisome] + 5.6689e-07 prot_P48239 [cytoplasm] => 2 glutathione [peroxisome] + dehydroascorbate [peroxisome]
   Genes: GTO1

2850. draw_prot_P48360
   56.2365 prot_pool => prot_P48360  (cytoplasm)
   Genes: ARH1

2851. 3-hexaprenyl-4,5-dihydroxybenzoate hydroxylase (No2)
   pmet_r_0043 + 1.3643e-05 prot_P48360 => 3-hexaprenyl-4,5-dihydroxybenzoic acid  (cytoplasm)
   Genes: ARH1

2852. 3-hexaprenyl-4,5-dihydroxybenzoate transport
   3-hexaprenyl-4,5-dihydroxybenzoic acid [cytoplasm] => 3-hexaprenyl-4,5-dihydroxybenzoic acid [mitochondrion]

2853. 3-hexaprenyl-4,5-dihydroxybenzoate transport (reversible)
   3-hexaprenyl-4,5-dihydroxybenzoic acid [mitochondrion] => 3-hexaprenyl-4,5-dihydroxybenzoic acid [cytoplasm]

2854. draw_prot_P48445
   76.362 prot_pool => prot_P48445  (cytoplasm)
   Genes: BPL1

2855. draw_prot_P48525
   61.6027 prot_pool => prot_P48525  (cytoplasm)
   Genes: MSE1

2856. draw_prot_P48526
   115.792 prot_pool => prot_P48526  (cytoplasm)
   Genes: ISM1

2857. draw_prot_P48527
   55.2869 prot_pool => prot_P48527  (cytoplasm)
   Genes: MSY1

2858. draw_prot_P48567
   45.2728 prot_pool => prot_P48567  (cytoplasm)
   Genes: PUS4

2859. draw_prot_P48570
   47.0984 prot_pool => prot_P48570  (cytoplasm)
   Genes: LYS20

2860. draw_prot_P48836
   12.7125 prot_pool => prot_P48836  (cytoplasm)
   Genes: VMA10

2861. draw_prot_P49017
   34.6842 prot_pool => prot_P49017  (cytoplasm)
   Genes: COQ5

2862. draw_prot_P49089
   64.4697 prot_pool => prot_P49089  (cytoplasm)
   Genes: ASN1

2863. draw_prot_P49090
   64.5927 prot_pool => prot_P49090  (cytoplasm)
   Genes: ASN2

2864. draw_prot_P49095
   114.45 prot_pool => prot_P49095  (cytoplasm)
   Genes: GCV2

2865. draw_prot_P49367
   75.1499 prot_pool => prot_P49367  (cytoplasm)
   Genes: LYS4

2866. draw_prot_P49435
   20.5866 prot_pool => prot_P49435  (cytoplasm)
   Genes: APT1

2867. draw_prot_P49723
   40.0541 prot_pool => prot_P49723  (cytoplasm)
   Genes: RNR4

2868. draw_prot_P49775
   23.5415 prot_pool => prot_P49775  (cytoplasm)
   Genes: HNT2

2869. draw_prot_P49954
   32.5489 prot_pool => prot_P49954  (cytoplasm)
   Genes: NIT3

2870. arabinose reductase (D-arabinose) (No2)
   2.0653e-06 prot_P49954 + pmet_r_4491 => NADP(+) + D-arabinitol  (cytoplasm)
   Genes: NIT3

2871. draw_prot_P50076
   61.7919 prot_pool => prot_P50076  (cytoplasm)
   Genes: DIE2

2872. draw_prot_P50094
   56.3933 prot_pool => prot_P50094  (cytoplasm)
   Genes: IMD4

2873. draw_prot_P50095
   56.5842 prot_pool => prot_P50095  (cytoplasm)
   Genes: IMD3

2874. draw_prot_P50107
   37.2084 prot_pool => prot_P50107  (cytoplasm)
   Genes: GLO1

2875. draw_prot_P50113
   30.6828 prot_pool => prot_P50113  (cytoplasm)
   Genes: LYS5

2876. draw_prot_P50264
   57.8051 prot_pool => prot_P50264  (cytoplasm)
   Genes: FMS1

2877. draw_prot_P50277
   53.7081 prot_pool => prot_P50277  (cytoplasm)
   Genes: BIO3

2878. draw_prot_P50861
   18.5553 prot_pool => prot_P50861  (cytoplasm)
   Genes: RIB4

2879. draw_prot_P50873
   57.8186 prot_pool => prot_P50873  (cytoplasm)
   Genes: MRK1

2880. draw_prot_P50942
   133.33 prot_pool => prot_P50942  (cytoplasm)
   Genes: INP52

2881. draw_prot_P51601
   27.7688 prot_pool => prot_P51601  (cytoplasm)
   Genes: FOL2

2882. draw_prot_P52290
   53.0758 prot_pool => prot_P52290  (cytoplasm)
   Genes: DIA3

2883. draw_prot_P52489
   55.1948 prot_pool => prot_P52489  (cytoplasm)
   Genes: PYK2

2884. draw_prot_P52867
   84.7748 prot_pool => prot_P52867  (cytoplasm)
   Genes: PMT5

2885. draw_prot_P52892
   56.7692 prot_pool => prot_P52892  (cytoplasm)
   Genes: ALT2

2886. draw_prot_P52893
   66.4209 prot_pool => prot_P52893  (cytoplasm)
   Genes: ALT1

2887. draw_prot_P52910
   75.4908 prot_pool => prot_P52910  (cytoplasm)
   Genes: ACS2

2888. draw_prot_P52911
   63.5072 prot_pool => prot_P52911  (cytoplasm)
   Genes: EXG2

2889. draw_prot_P53008
   96.5057 prot_pool => prot_P53008  (cytoplasm)
   Genes: CWH41

2890. draw_prot_P53037
   130.064 prot_pool => prot_P53037  (cytoplasm)
   Genes: PSD2

2891. draw_prot_P53045
   36.4787 prot_pool => prot_P53045  (cytoplasm)
   Genes: ERG25

2892. draw_prot_P53051
   68.5907 prot_pool => prot_P53051  (cytoplasm)
   Genes: IMA1

2893. draw_prot_P53090
   56.1773 prot_pool => prot_P53090  (cytoplasm)
   Genes: ARO8

2894. draw_prot_P53095
   47.8273 prot_pool => prot_P53095  (cytoplasm)
   Genes: DSD1

2895. draw_prot_P53101
   51.828 prot_pool => prot_P53101  (cytoplasm)
   Genes: STR3

2896. draw_prot_P53111
   38.0829 prot_pool => prot_P53111  (cytoplasm)
   Genes: ARI1

2897. draw_prot_P53128
   68.5596 prot_pool => prot_P53128  (cytoplasm)
   Genes: MET13

2898. draw_prot_P53131
   87.561 prot_pool => prot_P53131  (cytoplasm)
   Genes: PRP43

2899. draw_prot_P53164
   43.5159 prot_pool => prot_P53164  (cytoplasm)
   Genes: NPY1

2900. draw_prot_P53167
   41.8909 prot_pool => prot_P53167  (cytoplasm)
   Genes: PUS2

2901. draw_prot_P53178
   22.6608 prot_pool => prot_P53178  (cytoplasm)
   Genes: ALG13

2902. draw_prot_P53183
   38.2589 prot_pool => prot_P53183  (cytoplasm)
   Genes: YGL039W

2903. draw_prot_P53184
   24.993 prot_pool => prot_P53184  (cytoplasm)
   Genes: PNC1

2904. draw_prot_P53199
   38.706 prot_pool => prot_P53199  (cytoplasm)
   Genes: ERG26

2905. draw_prot_P53204
   44.9087 prot_pool => prot_P53204  (cytoplasm)
   Genes: NMA2

2906. draw_prot_P53206
   42.8003 prot_pool => prot_P53206  (cytoplasm)
   Genes: MCY1

2907. draw_prot_P53223
   27.6488 prot_pool => prot_P53223  (cytoplasm)
   Genes: CAX4

2908. draw_prot_P53228
   37.2531 prot_pool => prot_P53228  (cytoplasm)
   Genes: NQM1

2909. draw_prot_P53230
   44.199 prot_pool => prot_P53230  (cytoplasm)
   Genes: TAM41

2910. CTP:phosphatidate cytidyltransferase (No1)
   CTP [mitochondrion] + phosphatidate [mitochondrion] + 3.1141e-05 prot_P53230 [cytoplasm] => diphosphate [mitochondrion] + H+ [mitochondrion] + CDP-diacylglycerol [mitochondrion]
   Genes: TAM41

2911. CTP:phosphatidate cytidyltransferase (reversible) (No1)
   diphosphate [mitochondrion] + H+ [mitochondrion] + CDP-diacylglycerol [mitochondrion] + 3.1141e-05 prot_P53230 [cytoplasm] => CTP [mitochondrion] + phosphatidate [mitochondrion]
   Genes: TAM41

2912. CTP transport, mitochondrion-mitochondrial membrane
   CTP [mitochondrion] => CTP [mitochondrial membrane]
   Genes: RIM2

2913. CTP transport, mitochondrion-mitochondrial membrane (reversible)
   CTP [mitochondrial membrane] => CTP [mitochondrion]
   Genes: RIM2

2914. draw_prot_P53239
   35.6499 prot_pool => prot_P53239  (cytoplasm)
   Genes: COX18

2915. draw_prot_P53264
   52.0442 prot_pool => prot_P53264  (cytoplasm)
   Genes: CLD1

2916. draw_prot_P53296
   61.8973 prot_pool => prot_P53296  (cytoplasm)
   Genes: ATF2

2917. draw_prot_P53306
   70.3536 prot_pool => prot_P53306  (cytoplasm)
   Genes: GPI1

2918. draw_prot_P53312
   46.9002 prot_pool => prot_P53312  (cytoplasm)
   Genes: LSC2

2919. draw_prot_P53314
   26.7313 prot_pool => prot_P53314  (cytoplasm)
   Genes: CPD1

2920. ADP-ribose 2,3-cyclic phosphodiesterase (No1)
   2',3'-cyclic AMP + H+ + H2O + 2.9551e-07 prot_P53314 => adenosine 2'-phosphate  (cytoplasm)
   Genes: CPD1

2921. alkaline phosphatase, EC 3.1.3.-
   adenosine 2'-phosphate + H2O => adenosine + phosphate  (cytoplasm)
   Note: NOTES: added after the Biolog update (PR #149); rhea:37343;adenosine 2'-phosphate_P Source

2922. Adenosine- 2'-Monophosphate transport in via proton symport (reversible)
   adenosine 2'-phosphate [cytoplasm] + H+ [cytoplasm] => H+ [extracellular] + adenosine 2'-phosphate [extracellular]
   Note: NOTES: added after the Biolog update (PR #149); seed:rxn05721;CMP_P Source

2923. Adenosine- 2'-Monophosphate transport in via proton symport
   H+ [extracellular] + adenosine 2'-phosphate [extracellular] => adenosine 2'-phosphate [cytoplasm] + H+ [cytoplasm]
   Note: NOTES: added after the Biolog update (PR #149); seed:rxn05721;CMP_P Source

2924. draw_prot_P53315
   28.4474 prot_pool => prot_P53315  (cytoplasm)
   Genes: SOL4

2925. draw_prot_P53318
   53.5271 prot_pool => prot_P53318  (cytoplasm)
   Genes: COQ6

2926. draw_prot_P53319
   53.9224 prot_pool => prot_P53319  (cytoplasm)
   Genes: GND2

2927. draw_prot_P53332
   34.3061 prot_pool => prot_P53332  (cytoplasm)
   Genes: CAB4

2928. draw_prot_P53341
   68.0933 prot_pool => prot_P53341  (cytoplasm)
   Genes: MAL12

2929. draw_prot_P53598
   35.0321 prot_pool => prot_P53598  (cytoplasm)
   Genes: LSC1

2930. draw_prot_P53615
   24.8589 prot_pool => prot_P53615  (cytoplasm)
   Genes: NCE103

2931. bicarbonate formation (No1)
   carbon dioxide + H2O + 2.9551e-10 prot_P53615 => bicarbonate + H+  (cytoplasm)
   Genes: NCE103

2932. draw_prot_P53629
   74.022 prot_pool => prot_P53629  (cytoplasm)
   Genes: ARE2

2933. draw_prot_P53630
   26.2565 prot_pool => prot_P53630  (cytoplasm)
   Genes: BIO4

2934. draw_prot_P53685
   57.7014 prot_pool => prot_P53685  (cytoplasm)
   Genes: HST1

2935. draw_prot_P53686
   39.9789 prot_pool => prot_P53686  (cytoplasm)
   Genes: HST2

2936. draw_prot_P53687
   50.5236 prot_pool => prot_P53687  (cytoplasm)
   Genes: HST3

2937. draw_prot_P53688
   41.7649 prot_pool => prot_P53688  (cytoplasm)
   Genes: HST4

2938. draw_prot_P53727
   35.3664 prot_pool => prot_P53727  (cytoplasm)
   Genes: BUD17

2939. draw_prot_P53730
   62.6717 prot_pool => prot_P53730  (cytoplasm)
   Genes: ALG12

2940. draw_prot_P53746
   82.0143 prot_pool => prot_P53746  (cytoplasm)
   Genes: FRE4

2941. draw_prot_P53753
   121.063 prot_pool => prot_P53753  (cytoplasm)
   Genes: DSE4

2942. draw_prot_P53823
   25.2077 prot_pool => prot_P53823  (cytoplasm)
   Genes: SNO2

2943. draw_prot_P53824
   32.0328 prot_pool => prot_P53824  (cytoplasm)
   Genes: SNZ2

2944. draw_prot_P53839
   38.8309 prot_pool => prot_P53839  (cytoplasm)
   Genes: GOR1

2945. draw_prot_P53848
   93.119 prot_pool => prot_P53848  (cytoplasm)
   Genes: FOL1

2946. draw_prot_P53852
   87.5291 prot_pool => prot_P53852  (cytoplasm)
   Genes: CRS1

2947. draw_prot_P53868
   63.776 prot_pool => prot_P53868  (cytoplasm)
   Genes: ALG9

2948. draw_prot_P53871
   40.1803 prot_pool => prot_P53871  (cytoplasm)
   Genes: DUG3

2949. draw_prot_P53909
   39.6346 prot_pool => prot_P53909  (cytoplasm)
   Genes: AAH1

2950. draw_prot_P53915
   27.6892 prot_pool => prot_P53915  (cytoplasm)
   Genes: NRK1

2951. draw_prot_P53934
   45.4963 prot_pool => prot_P53934  (cytoplasm)
   Genes: YNL092W

2952. draw_prot_P53954
   63.1425 prot_pool => prot_P53954  (cytoplasm)
   Genes: ALG11

2953. draw_prot_P53961
   26.8164 prot_pool => prot_P53961  (cytoplasm)
   Genes: GPI15

2954. draw_prot_P53966
   61.7271 prot_pool => prot_P53966  (cytoplasm)
   Genes: KTR5

2955. draw_prot_P53982
   47.8558 prot_pool => prot_P53982  (cytoplasm)
   Genes: IDP3

2956. draw_prot_P54070
   52.1274 prot_pool => prot_P54070  (cytoplasm)
   Genes: KTR6

2957. draw_prot_P54113
   65.2818 prot_pool => prot_P54113  (cytoplasm)
   Genes: ADE16

2958. draw_prot_P54114
   55.3845 prot_pool => prot_P54114  (cytoplasm)
   Genes: ALD3

2959. draw_prot_P54115
   54.4134 prot_pool => prot_P54115  (cytoplasm)
   Genes: ALD6

2960. draw_prot_P54781
   61.3337 prot_pool => prot_P54781  (cytoplasm)
   Genes: ERG5

2961. draw_prot_P54783
   59.4929 prot_pool => prot_P54783  (cytoplasm)
   Genes: ALO1

2962. draw_prot_P54838
   62.2059 prot_pool => prot_P54838  (cytoplasm)
   Genes: DAK1

2963. draw_prot_P54839
   55.0128 prot_pool => prot_P54839  (cytoplasm)
   Genes: ERG13

2964. draw_prot_P54857
   37.4997 prot_pool => prot_P54857  (cytoplasm)
   Genes: TGL2

2965. draw_prot_P54861
   84.9712 prot_pool => prot_P54861  (cytoplasm)
   Genes: DNM1

2966. draw_prot_P54885
   49.7399 prot_pool => prot_P54885  (cytoplasm)
   Genes: PRO2

2967. draw_prot_P61829
   7.7594 prot_pool => prot_P61829  (cytoplasm)
   Genes: OLI1

2968. draw_prot_P62651
   8.0393 prot_pool => prot_P62651  (cytoplasm)
   Genes: ERI1

2969. draw_prot_P80210
   48.2787 prot_pool => prot_P80210  (cytoplasm)
   Genes: ADE12

2970. draw_prot_P80235
   77.7648 prot_pool => prot_P80235  (cytoplasm)
   Genes: YAT1

2971. draw_prot_P81449
   10.8753 prot_pool => prot_P81449  (cytoplasm)
   Genes: TIM11

2972. draw_prot_P81450
   6.6877 prot_pool => prot_P81450  (cytoplasm)
   Genes: ATP18

2973. draw_prot_P81451
   7.5337 prot_pool => prot_P81451  (cytoplasm)
   Genes: ATP19

2974. draw_prot_Q00055
   42.8683 prot_pool => prot_Q00055  (cytoplasm)
   Genes: GPD1

2975. draw_prot_Q00711
   70.2287 prot_pool => prot_Q00711  (cytoplasm)
   Genes: SDH1

2976. draw_prot_Q00764
   56.147 prot_pool => prot_Q00764  (cytoplasm)
   Genes: TPS1

2977. draw_prot_Q00873
   26.0759 prot_pool => prot_Q00873  (cytoplasm)
   Genes: CYT2

2978. draw_prot_Q00955
   250.351 prot_pool => prot_Q00955  (cytoplasm)
   Genes: ACC1

2979. draw_prot_Q01217
   94.8682 prot_pool => prot_Q01217  (cytoplasm)
   Genes: ARG56

2980. draw_prot_Q01519
   9.7878 prot_pool => prot_Q01519  (cytoplasm)
   Genes: COX12

2981. draw_prot_Q01574
   79.14 prot_pool => prot_Q01574  (cytoplasm)
   Genes: ACS1

2982. draw_prot_Q01662
   43.3728 prot_pool => prot_Q01662  (cytoplasm)
   Genes: MAP1

2983. draw_prot_Q01802
   51.7948 prot_pool => prot_Q01802  (cytoplasm)
   Genes: AAT1

2984. draw_prot_Q01896
   120.316 prot_pool => prot_Q01896  (cytoplasm)
   Genes: ENA2

2985. draw_prot_Q01976
   26.0867 prot_pool => prot_Q01976  (cytoplasm)
   Genes: YSA1

2986. draw_prot_Q02046
   36.2391 prot_pool => prot_Q02046  (cytoplasm)
   Genes: MTD1

2987. draw_prot_Q02196
   23.0602 prot_pool => prot_Q02196  (cytoplasm)
   Genes: MET14

2988. draw_prot_Q02207
   98.7019 prot_pool => prot_Q02207  (cytoplasm)
   Genes: FOX2

2989. 3-hydroxyacyl-CoA dehydrogenase (3-oxotetradecanoyl-CoA) (No1)
   (S)-3-hydroxytetradecanoyl-CoA [peroxisome] + NAD [peroxisome] + 7.1592e-07 prot_Q02207 [cytoplasm] => 3-oxotetradecanoyl-CoA [peroxisome] + H+ [peroxisome] + NADH [peroxisome]
   Genes: FOX2

2990. 2-enoyl-CoA hydratase (3-hydroxydecanoyl-CoA) (No1)
   H2O [peroxisome] + trans-dec-2-enoyl-CoA [peroxisome] + 7.1592e-07 prot_Q02207 [cytoplasm] => (R)-3-hydroxydecanoyl-CoA [peroxisome]
   Genes: FOX2

2991. 3-hydroxyacyl-CoA dehydrogenase (3-oxodecanoyl-CoA) (No1)
   (R)-3-hydroxydecanoyl-CoA [peroxisome] + NAD [peroxisome] + 7.1592e-07 prot_Q02207 [cytoplasm] => 3-oxodecanoyl-CoA [peroxisome] + H+ [peroxisome] + NADH [peroxisome]
   Genes: FOX2

2992. 2-enoyl-CoA hydratase (3-hydroxydodecanoyl-CoA) (No1)
   H2O [peroxisome] + trans-dodec-2-enoyl-CoA [peroxisome] + 7.1592e-07 prot_Q02207 [cytoplasm] => (R)-3-hydroxylauroyl-CoA [peroxisome]
   Genes: FOX2

2993. 3-hydroxyacyl-CoA dehydrogenase (3-oxododecanoyl-CoA) (No1)
   (R)-3-hydroxylauroyl-CoA [peroxisome] + NAD [peroxisome] + 7.1592e-07 prot_Q02207 [cytoplasm] => 3-oxolauroyl-CoA [peroxisome] + H+ [peroxisome] + NADH [peroxisome]
   Genes: FOX2

2994. 2-enoyl-CoA hydratase (3-hydroxytetradecanoyl-CoA) (No1)
   H2O [peroxisome] + trans-tetradec-2-enoyl-CoA [peroxisome] + 7.1592e-07 prot_Q02207 [cytoplasm] => (S)-3-hydroxytetradecanoyl-CoA [peroxisome]
   Genes: FOX2

2995. 2-enoyl-CoA hydratase (3-hydroxyhexadecanoyl-CoA) (No1)
   H2O [peroxisome] + hexadec-2-enoyl-CoA [peroxisome] + 7.1592e-07 prot_Q02207 [cytoplasm] => (S)-3-hydroxypalmitoyl-CoA [peroxisome]
   Genes: FOX2

2996. 3-hydroxyacyl-CoA dehydrogenase (3-oxohexadecanoyl-CoA) (No1)
   (S)-3-hydroxypalmitoyl-CoA [peroxisome] + NAD [peroxisome] + 7.1592e-07 prot_Q02207 [cytoplasm] => 3-oxopalmitoyl-CoA [peroxisome] + H+ [peroxisome] + NADH [peroxisome]
   Genes: FOX2

2997. 2-enoyl-CoA hydratase (3-hydroxyoctadecanoyl-CoA) (No1)
   H2O [peroxisome] + trans-octadec-2-enoyl-CoA [peroxisome] + 7.1592e-07 prot_Q02207 [cytoplasm] => 3-hydroxyoctadecanoyl-CoA [peroxisome]
   Genes: FOX2

2998. 3-hydroxyacyl-CoA dehydrogenase (3-oxooctadecanoyl-CoA) (No1)
   3-hydroxyoctadecanoyl-CoA [peroxisome] + NAD [peroxisome] + 7.1592e-07 prot_Q02207 [cytoplasm] => 3-oxooctadecanoyl-CoA [peroxisome] + H+ [peroxisome] + NADH [peroxisome]
   Genes: FOX2

2999. 2-enoyl-CoA hydratase (3-hydroxyhexacosanoyl-CoA) (No1)
   H2O [peroxisome] + trans-hexacos-2-enoyl-CoA [peroxisome] + 7.1592e-07 prot_Q02207 [cytoplasm] => (S)-3-hydroxyhexacosanoyl-CoA [peroxisome]
   Genes: FOX2

3000. 3-hydroxyacyl-CoA dehydrogenase (3-oxohexacosanoyl-CoA) (No1)
   (S)-3-hydroxyhexacosanoyl-CoA [peroxisome] + NAD [peroxisome] + 7.1592e-07 prot_Q02207 [cytoplasm] => 3-oxohexacosanoyl-CoA [peroxisome] + H+ [peroxisome] + NADH [peroxisome]
   Genes: FOX2

3001. 2-enoyl-CoA hydratase (3-hydroxybutanoyl-CoA) (No1)
   H2O [peroxisome] + but-2-enoyl-CoA [peroxisome] + 7.1592e-07 prot_Q02207 [cytoplasm] => (R)-3-hydroxybutanoyl-CoA [peroxisome]
   Genes: FOX2

3002. 3-hydroxyacyl-CoA dehydrogenase (3-oxobutanoyl-CoA) (No1)
   NAD [peroxisome] + (R)-3-hydroxybutanoyl-CoA [peroxisome] + 7.1592e-07 prot_Q02207 [cytoplasm] => H+ [peroxisome] + NADH [peroxisome] + acetoacetyl-CoA [peroxisome]
   Genes: FOX2

3003. 2-enoyl-CoA hydratase (3-hydroxyhexanoyl-CoA) (No1)
   H2O [peroxisome] + trans-hex-2-enoyl-CoA [peroxisome] + 7.1592e-07 prot_Q02207 [cytoplasm] => (R)-3-hydroxyhexanoyl-CoA [peroxisome]
   Genes: FOX2

3004. 3-hydroxyacyl-CoA dehydrogenase (3-oxohexanoyl-CoA) (No1)
   NAD [peroxisome] + (R)-3-hydroxyhexanoyl-CoA [peroxisome] + 7.1592e-07 prot_Q02207 [cytoplasm] => H+ [peroxisome] + NADH [peroxisome] + 3-oxohexanoyl-CoA [peroxisome]
   Genes: FOX2

3005. 2-enoyl-CoA hydratase (3-hydroxyoctanoyl-CoA) (No1)
   H2O [peroxisome] + trans-oct-2-enoyl-CoA [peroxisome] + 7.1592e-07 prot_Q02207 [cytoplasm] => (R)-3-hydroxyoctanoyl-CoA [peroxisome]
   Genes: FOX2

3006. 3-hydroxyacyl-CoA dehydrogenase (3-oxooctanoyl-CoA) (No1)
   NAD [peroxisome] + (R)-3-hydroxyoctanoyl-CoA [peroxisome] + 7.1592e-07 prot_Q02207 [cytoplasm] => H+ [peroxisome] + NADH [peroxisome] + 3-oxooctanoyl-CoA [peroxisome]
   Genes: FOX2

3007. 2-enoyl-CoA hydratase (3-hydroxyicosanoyl-CoA) (No1)
   H2O [peroxisome] + trans-icos-2-enoyl-CoA [peroxisome] + 7.1592e-07 prot_Q02207 [cytoplasm] => (R)-3-hydroxyicosanoyl-CoA [peroxisome]
   Genes: FOX2

3008. 3-hydroxyacyl-CoA dehydrogenase (3-oxoicosanoyl-CoA) (No1)
   NAD [peroxisome] + (R)-3-hydroxyicosanoyl-CoA [peroxisome] + 7.1592e-07 prot_Q02207 [cytoplasm] => H+ [peroxisome] + NADH [peroxisome] + 3-oxoicosanoyl-CoA [peroxisome]
   Genes: FOX2

3009. 2-enoyl-CoA hydratase (3-hydroxydocosanoyl-CoA) (No1)
   H2O [peroxisome] + trans-docos-2-enoyl-CoA [peroxisome] + 7.1592e-07 prot_Q02207 [cytoplasm] => (R)-3-hydroxydocosanoyl-CoA [peroxisome]
   Genes: FOX2

3010. 3-hydroxyacyl-CoA dehydrogenase (3-oxodocosanoyl-CoA) (No1)
   NAD [peroxisome] + (R)-3-hydroxydocosanoyl-CoA [peroxisome] + 7.1592e-07 prot_Q02207 [cytoplasm] => H+ [peroxisome] + NADH [peroxisome] + 3-oxodocosanoyl-CoA [peroxisome]
   Genes: FOX2

3011. 2-enoyl-CoA hydratase (3-hydroxytetracosanoyl-CoA) (No1)
   H2O [peroxisome] + trans-tetracos-2-enoyl-CoA [peroxisome] + 7.1592e-07 prot_Q02207 [cytoplasm] => (R)-3-hydroxytetracosanoyl-CoA [peroxisome]
   Genes: FOX2

3012. 3-hydroxyacyl-CoA dehydrogenase (3-oxotetracosanoyl-CoA) (No1)
   NAD [peroxisome] + (R)-3-hydroxytetracosanoyl-CoA [peroxisome] + 7.1592e-07 prot_Q02207 [cytoplasm] => H+ [peroxisome] + NADH [peroxisome] + 3-oxotetracosanoyl-CoA [peroxisome]
   Genes: FOX2

3013. 2-enoyl-CoA hydratase (3-hydroxy-cis-hexadec-9-enoyl-CoA) (No1)
   H2O [peroxisome] + trans-2,cis-9-hexadecadienoyl-CoA [peroxisome] + 7.1592e-07 prot_Q02207 [cytoplasm] => (R)-3-hydroxy-cis-hexadec-9-enoyl-CoA [peroxisome]
   Genes: FOX2

3014. 3-hydroxyacyl-CoA dehydrogenase (3-oxo-cis-hexadec-9-enoyl-CoA) (No1)
   NAD [peroxisome] + (R)-3-hydroxy-cis-hexadec-9-enoyl-CoA [peroxisome] + 7.1592e-07 prot_Q02207 [cytoplasm] => H+ [peroxisome] + NADH [peroxisome] + 3-oxo-cis-hexadec-9-enoyl-CoA [peroxisome]
   Genes: FOX2

3015. 2-enoyl-CoA hydratase (3-hydroxy-cis-tetradec-7-enoyl-CoA) (No1)
   H2O [peroxisome] + trans-2,cis-7-tetradecadienoyl-CoA [peroxisome] + 7.1592e-07 prot_Q02207 [cytoplasm] => (R)-3-hydroxy-cis-tetradec-7-enoyl-CoA [peroxisome]
   Genes: FOX2

3016. 3-hydroxyacyl-CoA dehydrogenase (3-oxo-cis-tetradec-7-enoyl-CoA) (No1)
   NAD [peroxisome] + (R)-3-hydroxy-cis-tetradec-7-enoyl-CoA [peroxisome] + 7.1592e-07 prot_Q02207 [cytoplasm] => H+ [peroxisome] + NADH [peroxisome] + 3-oxo-cis-tetradec-7-enoyl-CoA [peroxisome]
   Genes: FOX2

3017. 2-enoyl-CoA hydratase (3-hydroxy-cis-dodec-5-enoyl-CoA) (No1)
   H2O [peroxisome] + trans-2,cis-5-dodecadienoyl-CoA [peroxisome] + 7.1592e-07 prot_Q02207 [cytoplasm] => (R)-3-hydroxy-cis-dodec-5-enoyl-CoA [peroxisome]
   Genes: FOX2

3018. 3-hydroxyacyl-CoA dehydrogenase (3-oxo-cis-dodec-5-enoyl-CoA) (No1)
   NAD [peroxisome] + (R)-3-hydroxy-cis-dodec-5-enoyl-CoA [peroxisome] + 7.1592e-07 prot_Q02207 [cytoplasm] => H+ [peroxisome] + NADH [peroxisome] + 3-oxo-cis-dodec-5-enoyl-CoA [peroxisome]
   Genes: FOX2

3019. 2-enoyl-CoA hydratase (3-hydroxy-cis-octadec-9-enoyl-CoA) (No1)
   H2O [peroxisome] + trans-2,cis-9-octadecadienoyl-CoA [peroxisome] + 7.1592e-07 prot_Q02207 [cytoplasm] => (R)-3-hydroxy-cis-octadec-9-enoyl-CoA [peroxisome]
   Genes: FOX2

3020. 3-hydroxyacyl-CoA dehydrogenase (3-oxo-cis-octadec-9-enoyl-CoA) (No1)
   NAD [peroxisome] + (R)-3-hydroxy-cis-octadec-9-enoyl-CoA [peroxisome] + 7.1592e-07 prot_Q02207 [cytoplasm] => H+ [peroxisome] + NADH [peroxisome] + 3-oxo-cis-octadec-9-enoyl-CoA [peroxisome]
   Genes: FOX2

3021. 2-enoyl-CoA hydratase (3-hydroxy-cis-hexadec-7-enoyl-CoA) (No1)
   H2O [peroxisome] + trans-2,cis-7-hexadecadienoyl-CoA [peroxisome] + 7.1592e-07 prot_Q02207 [cytoplasm] => (R)-3-hydroxy-cis-hexadec-7-enoyl-CoA [peroxisome]
   Genes: FOX2